23S rRNA modification in Fontisphaera persica B-154

Genome GCF_024832785.1 (Verrucomicrobiota); 4 of 12 orthologous groups present.

- RlmK, 23S rRNA G2069 N7-methylase RlmK or C1962 C5-methylase RlmI (COG1092; EC 2.1.1.264): NXS98_RS02130 (WP_283846818.1, 400 aa), NXS98_RS15830 (WP_283846010.1, 529 aa), NXS98_RS16615 (WP_283846178.1, 415 aa)
  guanosine(2069) in 23S rRNA + S-adenosyl-L-methionine = N(2)-methylguanosine(2069) in 23S rRNA + S-adenosyl-L-homocysteine + H(+)
- RlmN, 23S rRNA A2503 and tRNA A37 adenine C2-methylase RlmN (COG0820; EC 2.1.1.192): NXS98_RS02965 (WP_283848116.1, 389 aa)
  (1) adenosine(2503) in 23S rRNA + 2 reduced [2Fe-2S]-[ferredoxin] + 2 S-adenosyl-L-methionine = 2-methyladenosine(2503) in 23S rRNA + 5'-deoxyadenosine + L-methionine + 2 oxidized [2Fe-2S]-[ferredoxin] + S-adenosyl-L-homocysteine. (2) adenosine(37) in tRNA + 2 reduced [2Fe-2S]-[ferredoxin] + 2 S-adenosyl-L-methionine = 2-methyladenosine(37) in tRNA + 5'-deoxyadenosine + L-methionine + 2 oxidized [2Fe-2S]-[ferredoxin] + S-adenosyl-L-homocysteine
- RlhA, 23S rRNA C2501 and tRNA U34 5'-hydroxylation protein RlhA/YrrN/YrrO (COG0826): NXS98_RS14010 (WP_283845643.1, 853 aa)
- RluA, 23S rRNA- or tRNA-specific pseudouridine synthase RluA (COG0564; EC 5.4.99.28;EC 5.4.99.29): NXS98_RS02360 (WP_283846864.1, 318 aa), NXS98_RS06375 (WP_283847642.1, 281 aa), NXS98_RS12805 (WP_283845402.1, 255 aa), NXS98_RS15830 (WP_283846010.1, 529 aa)
  uridine(32) in tRNA = pseudouridine(32) in tRNA; uridine(746) in 23S rRNA = pseudouridine(746) in 23S rRNA
Not found in this genome: RlmE (COG0293), RlmF (COG3129), RlmH (COG1576), RlmJ (COG2961), RlmL (COG0116), RlmM (COG2933), MrnC (COG1939), YhaM (COG3481)
